One subsystem of KBase model GCF_000477435.1, a genome-scale metabolic model of Candidatus Symbiobacter mobilis CR: 5 reactions and 3 genes.
The model file names no subsystems; reactions are grouped by the subsystem or pathway that their identifiers have in BiGG, VMH, KEGG or MetaCyc, so a group may be only a fragment of its pathway.

1. ATP:alpha-D-glucose-1-phosphate adenylyltransferase, EC 2.7.7.27
   ATP + Glucose-1-phosphate <-> PPi + ADPglucose  (cytosol)
   Genes: CENROD_RS08495
   KEGG R00948

2. Amylomaltase (maltotriose), EC 2.4.1.25, 2.4.1.8, 3.2.1.20
   Maltose + Amylotriose <-> D-Glucose + Maltotetraose  (cytosol)
   Genes: CENROD_RS06560

3. Amylomaltase (maltotetraose), EC 2.4.1.25, 2.4.1.8, 3.2.1.20
   Maltose + Maltotetraose <-> D-Glucose + Maltopentaose  (cytosol)
   Genes: CENROD_RS06560

4. Amylomaltase (maltopentaose), EC 2.4.1.25, 2.4.1.8, 3.2.1.20
   Maltose + Maltopentaose <-> D-Glucose + Maltohexaose  (cytosol)
   Genes: CENROD_RS06560

5. CTP:alpha-D-glucose-1-phosphate cytidylyltransferase, EC 2.7.7.33
   CTP + Glucose-1-phosphate <-> PPi + CDP-glucose  (cytosol)
   Genes: CENROD_RS08135
   KEGG R00956

Genes: CENROD_RS06560, CENROD_RS08495, CENROD_RS08135

Subsystem: Starch and sucrose metabolism